Organism: Callithrix jacchus

Receptors in cell-cell communication lists:
- CKAP4: listed by ConnectomeDB2025; inferred from the human pair; PMID 39571512
- KREMEN1: listed by ConnectomeDB2025; inferred from the human pair; PMID 20370576
- KREMEN2: listed by ConnectomeDB2025; inferred from the human pair; PMID 20370576

Ligand: DKK3